MapMan bin: Protein homeostasis > proteolysis > serine-type peptidase activities > chloroplast Clp-type protease complex > chaperone component ClpD
Species: Aegilops tauschii
Database: MapMan bin assignment (PLAZA 5.0)
Identifier: 19.4.2.9.5
Parent bin: Protein homeostasis > proteolysis > serine-type peptidase activities > chloroplast Clp-type protease complex

Genes assigned to this bin (2):
- AET5Gv20741000
- AET2Gv20661300
